Clusters of the STRING functional association network
Organism: Trinickia caryophylli

Mixed, incl. De novo CTP biosynthetic process, and CDP-diacylglycerol biosynthetic process: pyrH, frr, SMF16879.1, SMF16893.1, dxr, SMF16935.1
Succinate dehydrogenase activity: SMF34135.1, SMF34144.1, SMF34166.1, SMF34177.1, SMF34185.1
Mixed, incl. Pseudouridine synthase, RsuA/RluB/E/F, and Chromosome partition: smc, SMF16826.1, cmk, efp, SMF22290.1, der, SMF66049.1, SMF66053.1, SMF76309.1, SMF77843.1, SMF78008.1
Pseudouridine synthase, RsuA/RluB/E/F, conserved site, and Nucleoside monophosphate kinase activity: cmk, der, SMF66053.1, SMF77843.1, SMF78008.1
Mixed, incl. Small GTP-binding protein domain, and TRAM domain: SMF22070.1, SMF22080.1, SMF22095.1, SMF22107.1, SMF22109.1, SMF22120.1, lepA, SMF22199.1, era, recO, pdxJ, acpS, rimO
Mixed, incl. Small GTP-binding protein domain, and TRAM domain: lepA, SMF22199.1, era, recO, pdxJ, acpS, rimO
Mixed, incl. Regulation of carbohydrate metabolic process, and Peptidase S1C, Do: SMF22080.1, SMF22095.1, SMF22107.1, SMF22109.1, SMF22120.1
Band 7 domain, and Peptidase, FtsH: miaA, ftsH, SMF17229.1, hfq, hflX, SMF60550.1, SMF60557.1, ftsH-2, SMF81758.1, SMF81764.1
Band 7 domain, and Peptidase, FtsH: ftsH, SMF17229.1, SMF60550.1, SMF60557.1, ftsH-2
Mixed, incl. TRAM domain, and PhoH-like protein: lnt, SMF39737.1, ybeY, SMF39765.1, miaB
RNA methyltransferase activity, and NYN domain: trmB, rlmE, trmJ, SMF22820.1, SMF48355.1, SMF48555.1, SMF56536.1, SMF58628.1, SMF60444.1, rlmD, dusA
Mixed, incl. NusB-like superfamily, and Transglycosylase SLT domain: rlmE, trmJ, SMF22820.1, SMF48555.1, dusA
Mixed, incl. TPR repeat, and GMC oxidoreductase: SME95930.1, apaH, SMF07807.1, SMF08140.1, SMF08846.1, SMF08853.1, SMF09054.1, SMF18330.1, aqpZ, alaS, SMF22347.1, betB, betA, SMF31158.1, SMF32392.1, SMF32706.1, SMF32728.1, rpoD-2, SMF33639.1, SMF29850.1, SMF38939.1, SMF39815.1, glpK, SMF39852.1, SMF36597.1, SMF45130.1, SMF45846.1, SMF44252.1, SMF44761.1, SMF48895.1, SMF47926.1, SMF49216.1, SMF55675.1, SMF59686.1, SMF63120.1, SMF70794.1, SMF70804.1, SMF72596.1, htpG, SMF79482.1, SMF79619.1, SMF79737.1, SMF80406.1, SMF81255.1
Mixed, incl. TPR repeat, and GMC oxidoreductase: SME95930.1, apaH, SMF08140.1, SMF08846.1, SMF08853.1, SMF09054.1, SMF18330.1, alaS, SMF22347.1, betB, betA, SMF31158.1, SMF32706.1, SMF32728.1, SMF33639.1, SMF29850.1, SMF38939.1, SMF36597.1, SMF45130.1, SMF44252.1, SMF44761.1, SMF48895.1, SMF49216.1, SMF55675.1, htpG, SMF79482.1, SMF79619.1, SMF80406.1, SMF81255.1
Mixed, incl. TPR repeat, and ANK repeat: SME95930.1, apaH, SMF08846.1, SMF08853.1, alaS, SMF22347.1, SMF31158.1, SMF32706.1, SMF32728.1, SMF33639.1, SMF29850.1, SMF36597.1, SMF45130.1, SMF44252.1, SMF44761.1, SMF48895.1, SMF55675.1, htpG, SMF79482.1, SMF79619.1, SMF80406.1
Mixed, incl. Tetratricopeptide repeats, and ANK repeat: apaH, SMF08846.1, SMF08853.1, alaS, SMF22347.1, SMF31158.1, SMF32706.1, SMF32728.1, SMF29850.1, SMF36597.1, SMF44252.1, SMF44761.1, SMF48895.1, SMF55675.1, htpG, SMF79482.1
Mixed, incl. ANK repeat, and Leucine-rich repeat: apaH, SMF08846.1, SMF08853.1, alaS, SMF22347.1, SMF32706.1, SMF32728.1, SMF29850.1, SMF48895.1, SMF55675.1, SMF79482.1
ANK repeat, and Leucine-rich repeat: apaH, SMF08846.1, SMF08853.1, SMF32706.1, SMF32728.1, SMF79482.1
Mixed, incl. Heat shock protein DnaJ, cysteine-rich domain superfamily, and Tetratricopeptide repeat 1: SMF31158.1, SMF36597.1, SMF44252.1, SMF44761.1, htpG
Propionate metabolic process, and Citrate synthase active site: SMF34226.1, SMF56596.1, SMF82065.1, SMF82070.1, SMF83942.1
Mixed, incl. Crp-type HTH domain, and Aquaporin-like: SMF07807.1, aqpZ, SMF32392.1, rpoD-2, SMF39815.1, glpK, SMF39852.1, SMF45846.1, SMF47926.1, SMF59686.1, SMF72596.1, SMF79737.1
Glycerophosphodiester phosphodiesterase domain, and Alditol phosphate metabolic process: SMF39815.1, glpK, SMF39852.1, SMF45846.1, SMF72596.1
Crp-type HTH domain, and Cyclase activity: SMF07807.1, SMF32392.1, rpoD-2, SMF47926.1, SMF59686.1
Mixed, incl. Unfolded protein binding, and Response to heat: hrcA, SME94439.1, grpE, dnaK, dnaJ, groS, groL, SMF00282.1, fur, SMF03147.1, SMF03158.1, SMF03223.1, hscA, SMF14853.1, SMF17902.1, SMF18568.1, clpP, clpX, lon, SMF23414.1, hscA-2, rpoD, rpoH, hslU, hslV, SMF52367.1, clpB, SMF63014.1, SMF62528.1, SMF68781.1, SMF73172.1, SMF74838.1, SMF77989.1, clpS, clpP-2, SMF78424.1
Unfolded protein binding, and Response to heat: hrcA, SME94439.1, grpE, dnaK, dnaJ, groS, groL, SMF03147.1, SMF03158.1, SMF03223.1, hscA, SMF14853.1, clpP, clpX, lon, SMF23414.1, hscA-2, rpoH, hslU, hslV, SMF52367.1, clpB, SMF63014.1, SMF62528.1, SMF68781.1, SMF77989.1, clpS, clpP-2, SMF78424.1
Chaperone, and ATP-dependent peptidase activity: hrcA, grpE, dnaK, dnaJ, groS, groL, SMF03223.1, hscA, clpP, clpX, lon, hscA-2, rpoH, hslU, hslV, SMF52367.1, clpB, SMF63014.1, SMF62528.1, SMF68781.1, SMF77989.1, clpS, clpP-2, SMF78424.1
Mixed, incl. Protein folding chaperone, and Chaperone DnaJ, C-terminal: grpE, dnaK, dnaJ, groS, groL, SMF03223.1, hscA-2, rpoH, hslU, hslV, SMF52367.1, SMF68781.1, SMF78424.1
Protein folding chaperone, and ATPase regulator activity: grpE, dnaK, dnaJ, groS, groL, SMF03223.1
Clp ATPase, C-terminal, and Clp protease: clpP, clpX, lon, clpB, SMF77989.1, clpS, clpP-2
MerR transcriptional regulator: SMF00282.1, SMF17902.1, rpoD, SMF73172.1, SMF74838.1
Mixed, incl. ATPase-coupled lipid transmembrane transporter activity, and Protein dephosphorylation: SME95793.1, SME99132.1, SMF14443.1, SMF30573.1, SMF31067.1, SMF39599.1, SMF56353.1, SMF57363.1, SMF60705.1, msbA, SMF79674.1
ATPase-coupled lipid transmembrane transporter activity, and ABC transporter transmembrane region: SME95793.1, SME99132.1, SMF31067.1, SMF39599.1, SMF60705.1, msbA
Mixed, incl. Protein dephosphorylation, and SNARE associated Golgi protein: SMF14443.1, SMF30573.1, SMF56353.1, SMF57363.1, SMF79674.1
Thioredoxin domain, and Response to reactive oxygen species: SME98041.1, tpx, SME99100.1, SME92697.1, SMF16558.1, SMF17351.1, ahpD, SMF18398.1, SMF23702.1, SMF38145.1, SMF40696.1, SMF40706.1, SMF40715.1, SMF37376.1, SMF48488.1, SMF57903.1, SMF57911.1, SMF60339.1, katG-2, SMF65733.1, SMF65899.1, SMF68906.1, SMF71618.1, msrA, msrB, SMF82163.1
Mixed, incl. acetyl-CoA biosynthetic process, and Malate synthase: SME97372.1, SMF00508.1, SMF05325.1, SMF16299.1, SMF16347.1, SMF36017.1, glcB, pckG, SMF54002.1, SMF54010.1, SMF56246.1, SMF60977.1, SMF59761.1, ackA, SMF83967.1
Thioredoxin domain, and Oxidoreductase activity, acting on a sulfur group of donors, disulfide as acceptor: SME98041.1, SME99100.1, SME92697.1, SMF16558.1, SMF17351.1, ahpD, SMF18398.1, SMF38145.1, SMF37376.1, SMF48488.1, SMF57903.1, SMF57911.1, SMF60339.1, SMF65733.1, SMF65899.1, SMF71618.1, msrA, msrB, SMF82163.1
Mixed, incl. Oxidoreductase activity, acting on a sulfur group of donors, disulfide as acceptor, and Peroxiredoxin, C-terminal: SMF16558.1, SMF65733.1, SMF65899.1, msrA, msrB, SMF82163.1
Pyridine nucleotide-disulphide oxidoreductase, class-II, active site, and Thioredoxin: SME98041.1, SMF57903.1, SMF57911.1, SMF60339.1, SMF71618.1
Malate synthase, and Phosphate acetyl/butaryl transferase: SMF16299.1, SMF16347.1, glcB, SMF54002.1, SMF59761.1, ackA
Catalytic activity, acting on DNA, and Nucleotide excision repair: ruvB, ruvA, ruvC, mutL, SME98086.1, SME98622.1, SME99180.1, dnaQ, rnhA, SME99294.1, uvrB, SME93215.1, SMF03467.1, SMF14643.1, mutS, radA, mfd, SMF18624.1, SMF18657.1, dinB, SMF23729.1, recC, recB, recD, SMF24132.1, SMF21606.1, SMF25349.1, SMF25360.1, uvrC, SMF22472.1, dnaG, polA, uvrA, SMF38632.1, recA, recX, SMF46493.1, SMF48481.1, SMF52495.1, SMF52695.1, dnaX, SMF60603.1, lexA, SMF59938.1, SMF71297.1, SMF71301.1, dnaE2, SMF70077.1, SMF70084.1, SMF72862.1, SMF72963.1, rep, priA, SMF74445.1, SMF74953.1, SMF76147.1, SMF79504.1, SMF80576.1
